Cofactor and Prosthetic Group Biosynthesis in Acinetobacter kookii ANC 4667
Subsystem of EMBL GEMs Acinetobacter kookii ANC 4667, a genome-scale metabolic model of Acinetobacter kookii ANC 4667. It holds 132 reactions and 110 genes.
The model file names no subsystems; reactions are grouped by the subsystem or pathway that their identifiers have in BiGG, VMH, KEGG or MetaCyc, so a group may be only a fragment of its pathway.

1. 4-aminobenzoate synthase, EC 4.1.3.38
   4-amino-4-deoxychorismate => 4-Aminobenzoate + H+ + Pyruvate  (cytosol)
   Genes: WP_092818601.1 or WP_092818602.1

2. Dihydropteroate synthase, EC 2.5.1.15
   4-Aminobenzoate + 6-hydroxymethyl-dihydropterin pyrophosphate => Dihydropteroate + Diphosphate  (cytosol)
   Genes: WP_092818704.1

3. Dihydrofolate synthase, EC 6.3.2.17
   ATP + Dihydropteroate + L-Glutamate => ADP + 7,8-Dihydrofolate + H+ + Phosphate  (cytosol)
   Genes: WP_092821074.1

4. Dihydrofolate reductase, EC 1.5.1.3
   7,8-Dihydrofolate + H+ + Nicotinamide adenine dinucleotide phosphate - reduced <=> Nicotinamide adenine dinucleotide phosphate + 5,6,7,8-Tetrahydrofolate  (cytosol)
   Genes: WP_092819041.1

5. 1-deoxy-D-xylulose 5-phosphate synthase, EC 2.2.1.7
   Glyceraldehyde 3-phosphate + H+ + Pyruvate => CO2 + 1-deoxy-D-xylulose 5-phosphate  (cytosol)
   Genes: WP_092820726.1

6. 1-deoxy-D-xylulose reductoisomerase, EC 1.1.1.267
   1-deoxy-D-xylulose 5-phosphate + H+ + Nicotinamide adenine dinucleotide phosphate - reduced => 2-C-methyl-D-erythritol 4-phosphate + Nicotinamide adenine dinucleotide phosphate  (cytosol)
   Genes: WP_092819389.1

7. 2-C-methyl-D-erythritol 4-phosphate cytidylyltransferase, EC 2.7.7.60
   2-C-methyl-D-erythritol 4-phosphate + CTP + H+ => 4-(cytidine 5'-diphospho)-2-C-methyl-D-erythritol + Diphosphate  (cytosol)
   Genes: WP_092819510.1

8. 4-(cytidine 5'-diphospho)-2-C-methyl-D-erythritol kinase, EC 2.7.1.148
   4-(cytidine 5'-diphospho)-2-C-methyl-D-erythritol + ATP => 2-phospho-4-(cytidine 5'-diphospho)-2-C-methyl-D-erythritol + ADP + H+  (cytosol)
   Genes: WP_092819728.1

9. 2-C-methyl-D-erythritol 2,4-cyclodiphosphate synthase, EC 4.6.1.12
   2-phospho-4-(cytidine 5'-diphospho)-2-C-methyl-D-erythritol => 2-C-methyl-D-erythritol 2,4-cyclodiphosphate + CMP  (cytosol)
   Genes: WP_092819690.1

10. 2C-methyl-D-erythritol 2,4 cyclodiphosphate dehydratase
   2-C-methyl-D-erythritol 2,4-cyclodiphosphate + Nicotinamide adenine dinucleotide - reduced => 1-hydroxy-2-methyl-2-(E)-butenyl 4-diphosphate + H2O + Nicotinamide adenine dinucleotide  (cytosol)
   Genes: WP_092819021.1

11. 1-hydroxy-2-methyl-2-(E)-butenyl 4-diphosphate reductase (dmpp), EC 1.17.1.2
   H+ + 1-hydroxy-2-methyl-2-(E)-butenyl 4-diphosphate + Nicotinamide adenine dinucleotide - reduced => Dimethylallyl diphosphate + H2O + Nicotinamide adenine dinucleotide  (cytosol)
   Genes: WP_086195468.1

12. Dimethylallyltranstransferase, EC 2.5.1.1
   Dimethylallyl diphosphate + Isopentenyl diphosphate => Geranyl diphosphate + Diphosphate  (cytosol)
   Genes: WP_092819780.1

13. Geranyltranstransferase, EC 2.5.1.10
   Geranyl diphosphate + Isopentenyl diphosphate => Farnesyl diphosphate + Diphosphate  (cytosol)
   Genes: WP_092819780.1

14. Heme O synthase, EC 2.5.1.-
   Farnesyl diphosphate + H2O + Protoheme => Heme O + Diphosphate  (cytosol)
   Genes: WP_092818302.1

15. Octaprenyl pyrophosphate synthase, EC 2.5.1.90
   Farnesyl diphosphate + 5 Isopentenyl diphosphate => All-trans-Octaprenyl diphosphate + 5 Diphosphate  (cytosol)
   Genes: WP_092819749.1

16. 1,4-dihydroxy-2-naphthoate octaprenyltransferase
   1,4-Dihydroxy-2-naphthoate + All-trans-Octaprenyl diphosphate => 2-Demethylmenaquinone 8 + CO2 + H+ + Diphosphate  (cytosol)

17. S-adenosylmethione:2-demethylmenaquinone methyltransferase
   2-Demethylmenaquinone 8 + S-Adenosyl-L-methionine => S-Adenosyl-L-homocysteine + H+ + Menaquinone 8  (cytosol)
   Genes: WP_092819155.1 or WP_092819403.1

18. L-aspartate oxidase
   L-Aspartate + Menaquinone 8 => H+ + Iminoaspartate + Menaquinol 8  (cytosol)
   Genes: WP_092818960.1

19. Quinolinate synthase, EC 2.5.1.72
   Dihydroxyacetone phosphate + Iminoaspartate => 2 H2O + Phosphate + Quinolinate  (cytosol)
   Genes: WP_092821088.1

20. Nicotinate-nucleotide diphosphorylase (carboxylating), EC 2.4.2.19
   2 H+ + 5-Phospho-alpha-D-ribose 1-diphosphate + Quinolinate => CO2 + Nicotinate D-ribonucleotide + Diphosphate  (cytosol)
   Genes: WP_092820607.1

21. Hydroxybenzoate octaprenyltransferase, EC 2.5.1.39
   4-Hydroxybenzoate + All-trans-Octaprenyl diphosphate => 3-Octaprenyl-4-hydroxybenzoate + Diphosphate  (cytosol)
   Genes: WP_092819886.1

22. Octaprenyl-hydroxybenzoate decarboxylase, EC 4.1.1.98
   3-Octaprenyl-4-hydroxybenzoate + H+ => 2-Octaprenylphenol + CO2  (cytosol)

23. 2-Octaprenylphenol hydroxylase
   2-Octaprenylphenol + 0.5 O2 => 2-Octaprenyl-6-hydroxyphenol  (cytosol)
   Genes: WP_092819157.1

24. Undecaprenyl diphosphate synthase, EC 2.5.1, 2.5.1.31, 2.5.1.
   Farnesyl diphosphate + 8 Isopentenyl diphosphate => 8 Diphosphate + Undecaprenyl diphosphate  (cytosol)
   Genes: WP_092819387.1

25. 1-hydroxy-2-methyl-2-(E)-butenyl 4-diphosphate reductase (ipdp), EC 1.17.1.2
   H+ + 1-hydroxy-2-methyl-2-(E)-butenyl 4-diphosphate + Nicotinamide adenine dinucleotide - reduced => H2O + Isopentenyl diphosphate + Nicotinamide adenine dinucleotide  (cytosol)
   Genes: WP_086195468.1 or WP_092820178.1

26. Pyridoxine 5'-phosphate synthase
   1-deoxy-D-xylulose 5-phosphate + Nicotinamide adenine dinucleotide + O-Phospho-4-hydroxy-L-threonine => CO2 + H+ + 2 H2O + Nicotinamide adenine dinucleotide - reduced + Pyridoxine 5'-phosphate + Phosphate  (cytosol)
   Genes: WP_092818589.1 and WP_092820430.1

27. Pyridoxine 5'-phosphate oxidase, EC 1.4.3.5
   O2 + Pyridoxine 5'-phosphate => Hydrogen peroxide + Pyridoxal 5'-phosphate  (cytosol)
   Genes: WP_092819317.1 or WP_092820510.1

28. D-alanine transaminase
   D-Alanine + Pyridoxal 5'-phosphate => Pyridoxamine 5'-phosphate + Pyruvate  (cytosol)
   Genes: WP_092819258.1

29. Pyridoxamine 5'-phosphate oxidase, EC 1.4.3.5
   H2O + O2 + Pyridoxamine 5'-phosphate => Hydrogen peroxide + Ammonium + Pyridoxal 5'-phosphate  (cytosol)
   Genes: WP_092819317.1 or WP_092820510.1

30. Alanine transaminase
   L-Alanine + Pyridoxal 5'-phosphate => Pyridoxamine 5'-phosphate + Pyruvate  (cytosol)
   Genes: WP_092819258.1

31. Thiazole phosphate synthesis
   ATP + L-Cysteine + 1-deoxy-D-xylulose 5-phosphate + L-Tyrosine => 4-Methyl-5-(2-phosphoethyl)-thiazole + L-Alanine + AMP + CO2 + H+ + H2O + Diphosphate + 4-Hydroxy-benzyl alcohol  (cytosol)
   Genes: WP_092820063.1

32. Thiamine-phosphate diphosphorylase, EC 2.5.1.3
   2-Methyl-4-amino-5-hydroxymethylpyrimidine diphosphate + 4-Methyl-5-(2-phosphoethyl)-thiazole + H+ => Diphosphate + Thiamin monophosphate  (cytosol)
   Genes: WP_092818418.1

33. Thiamine-phosphate kinase, EC 2.7.4.16
   ATP + Thiamin monophosphate => ADP + Thiamine diphosphate  (cytosol)
   Genes: WP_092820063.1

34. Thiamin pyrophosphatase, EC 3.6.1.15
   H2O + Thiamine diphosphate => H+ + Phosphate + Thiamin monophosphate  (cytosol)
   Genes: WP_092818556.1

35. Acidphosphatase, EC 3.1.3.2
   2 H2O + Thiamine diphosphate => H+ + 2 Phosphate + Thiamin  (cytosol)

36. Thiazole phosphate synthesis
   ATP + Dehydroglycine + 1-deoxy-D-xylulose 5-phosphate + H+ + IscS with bound sulfur + Nicotinamide adenine dinucleotide phosphate - reduced => 4-Methyl-5-(2-phosphoethyl)-thiazole + AMP + CO2 + 2 H2O + IscS sulfur acceptor protein + Nicotinamide adenine dinucleotide phosphate + Diphosphate  (cytosol)

37. ISC Cysteine desulfuration
   L-Cysteine + IscS sulfur acceptor protein => L-Alanine + IscS with bound sulfur  (cytosol)
   Genes: WP_092819435.1

38. ISC [2Fe-2S] regeneration
   [2Fe-1S] desulfurated iron-sulfur cluster + IscS with bound sulfur + IscU scaffold protein => 4 H+ + IscS sulfur acceptor protein + IscU with bound [2Fe-2S] cluster  (cytosol)
   Genes: WP_092819434.1 and WP_092819435.1

39. ISC [2Fe-2S] Synthesis II
   Flavin adenine dinucleotide reduced + 2 Fe2+ + 2 IscS with bound sulfur + IscU with bound [2Fe-2S] cluster => Flavin adenine dinucleotide oxidized + 6 H+ + 2 IscS sulfur acceptor protein + IscU with two bound [2Fe-2S] clusters  (cytosol)

40. ISC [4Fe-4S] Reduction
   Flavin adenine dinucleotide reduced + 2 H+ + IscU with two bound [2Fe-2S] clusters => Flavin adenine dinucleotide oxidized + IscU with bound [4Fe-4S] cluster  (cytosol)
   Genes: WP_092819434.1

41. ISC [4Fe-4S] Transfer
   4 H+ + IscU with bound [4Fe-4S] cluster => [4Fe-4S] iron-sulfur cluster + IscU scaffold protein  (cytosol)
   Genes: WP_086196349.1 and WP_092819434.1

42. Lipoate synthase
   [4Fe-4S] iron-sulfur cluster + 2 S-Adenosyl-L-methionine + H+ + Nicotinamide adenine dinucleotide + Octanoate (protein bound) => [2Fe-2S] iron-sulfur cluster + 2 5'-Deoxyadenosine + 2 Fe2+ + Lipoate (protein bound) + 2 L-Methionine + Nicotinamide adenine dinucleotide - reduced  (cytosol)
   Genes: WP_092818587.1

43. Biotin synthase
   [2Fe-2S] iron-sulfur cluster + S-Adenosyl-L-methionine + Dethiobiotin => [2Fe-1S] desulfurated iron-sulfur cluster + Biotin + 5'-Deoxyadenosine + H+ + L-Methionine  (cytosol)
   Genes: WP_092818462.1

44. Biotin synthase, EC 2.8.1.6
   Dethiobiotin + 2 Sulfur <=> Biotin + Hydrogen sulfide  (cytosol)

45. 5'-deoxyadenosine nuclosidase
   5'-Deoxyadenosine + H2O => 5'-deoxyribose + Adenine  (cytosol)
   Genes: WP_092820711.1

46. Ferrochelatase, EC 4.99.1.1
   Fe2+ + Protoporphyrin => 2 H+ + Protoheme  (cytosol)
   Genes: WP_092819128.1

47. Sirohydrochlorin ferrochelatase, EC 4.99.1.4
   Fe2+ + Sirohydrochlorin => 3 H+ + Siroheme  (cytosol)
   Genes: WP_092819744.1

48. ISC [2Fe-2S] Transfer
   4 H+ + IscU with bound [2Fe-2S] cluster => [2Fe-2S] iron-sulfur cluster + IscU scaffold protein  (cytosol)
   Genes: WP_086196349.1 and WP_092819434.1

49. MoaD sulfuration (nadh, assumed)
   IscS with bound sulfur + MoaD Protein with bound AMP + Nicotinamide adenine dinucleotide - reduced => AMP + IscS sulfur acceptor protein + MoaD Protein with thiocarboxylate + Nicotinamide adenine dinucleotide  (cytosol)

50. Molybdopterin synthase
   Cyclic pyranopterin monophosphate + Cu2+ + 2 MoaD Protein with thiocarboxylate => 5 H+ + 2 MoaD Protein with carboxylate + Molybdopterin  (cytosol)

51. Molybdopterin synthase sulfurylase
   ATP + H+ + MoaD Protein with carboxylate => MoaD Protein with bound AMP + Diphosphate  (cytosol)
   Genes: WP_092818939.1 or WP_092820871.1

52. Molybdopterin adenylyltransferase, EC 2.7.7.75
   ATP + H+ + Molybdopterin => Adenylated molybdopterin + Diphosphate  (cytosol)
   Genes: WP_092819345.1

53. Bis-molybdenum cofactor synthase
   Molybdenum cofactor + Adenylated molybdopterin => AMP + Bis-molybdenum cofactor + Cu2+  (cytosol)
   Genes: WP_092819501.1

54. Bis-molybdopterin guanine dinucleotide synthase (single GDP)
   Bis-molybdenum cofactor + GTP + H+ => Bis-molybdopterin mono-guanine dinucleotide + Diphosphate  (cytosol)
   Genes: WP_092819342.1

55. Bis-molybdopterin guanine dinucleotide synthase
   Bis-molybdopterin mono-guanine dinucleotide + GTP + H+ => Bis-molybdopterin guanine dinucleotide + Diphosphate  (cytosol)
   Genes: WP_092819342.1

56. Molybdenum cofactor synthase
   2 H+ + Molybdate + Adenylated molybdopterin => AMP + Cu2+ + H2O + Molybdenum cofactor  (cytosol)
   Genes: WP_092819501.1

57. S-adenosylmethione:2-demthylmenaquinole methyltransferase (menaquinone 8), EC 2.1.1.163
   2-Demethylmenaquinol 8 + S-Adenosyl-L-methionine => S-Adenosyl-L-homocysteine + H+ + Menaquinol 8  (cytosol)
   Genes: WP_092819155.1 or WP_092820150.1

58. 4-amino-2-methyl-5-phosphomethylpyrimidine synthetase
   5-amino-1-(5-phospho-D-ribosyl)imidazole + H2O + Nicotinamide adenine dinucleotide => 4-Amino-2-methyl-5-phosphomethylpyrimidine + 2 Formate + 3 H+ + Nicotinamide adenine dinucleotide - reduced  (cytosol)
   Genes: WP_092819190.1

59. Phosphomethylpyrimidine kinase, EC 2.7.4.7
   4-Amino-2-methyl-5-phosphomethylpyrimidine + ATP => 2-Methyl-4-amino-5-hydroxymethylpyrimidine diphosphate + ADP  (cytosol)
   Genes: WP_092818418.1 or WP_092820366.1

60. 2-Methyl-4-amino-5-hydroxymethylpyrimidine diphosphatase
   2-Methyl-4-amino-5-hydroxymethylpyrimidine diphosphate + H2O => 4-Amino-2-methyl-5-phosphomethylpyrimidine + H+ + Phosphate  (cytosol)
   Genes: WP_092818556.1

61. Aspartate 1-decarboxylase, EC 4.1.1.15
   L-Aspartate + H+ => Beta-Alanine + CO2  (cytosol)
   Genes: WP_086196843.1 or WP_092818567.1

62. Pantothenate synthase, EC 6.3.2.1
   Beta-Alanine + ATP + (R)-Pantoate => AMP + H+ + (R)-Pantothenate + Diphosphate  (cytosol)
   Genes: WP_092819009.1

63. Pantothenate kinase, EC 2.7.1.33
   ATP + (R)-Pantothenate => D-4'-Phosphopantothenate + ADP + H+  (cytosol)
   Genes: WP_092818888.1

64. Phosphopantothenate-cysteine ligase, EC 6.3.2.5
   D-4'-Phosphopantothenate + CTP + L-Cysteine => N-((R)-4-Phosphopantothenoyl)-L-cysteine + CMP + H+ + Diphosphate  (cytosol)
   Genes: WP_092820268.1

65. Phosphopantothenoylcysteine decarboxylase, EC 4.1.1.36
   N-((R)-4-Phosphopantothenoyl)-L-cysteine + H+ => CO2 + Pantetheine 4'-phosphate  (cytosol)
   Genes: WP_092820268.1

66. Pantetheine-phosphate adenylyltransferase, EC 2.7.7.3
   ATP + H+ + Pantetheine 4'-phosphate => Dephospho-CoA + Diphosphate  (cytosol)
   Genes: WP_092819719.1

67. Dephospho-CoA kinase, EC 2.7.1.24
   ATP + Dephospho-CoA => ADP + Coenzyme A + H+  (cytosol)
   Genes: WP_092819179.1

68. L-aspartate oxidase
   L-Aspartate + Ubiquinone-8 => H+ + Iminoaspartate + Ubiquinol-8  (cytosol)
   Genes: WP_092818960.1

69. L-aspartate oxidase, EC 1.5.99
   L-Aspartate + Fumarate => H+ + Iminoaspartate + Succinate  (cytosol)
   Genes: WP_092818960.1

70. L-aspartate oxidase, EC 1.4.3.16
   L-Aspartate + O2 => H+ + Hydrogen peroxide + Iminoaspartate  (cytosol)
   Genes: WP_092818960.1

71. Biotin synthase (ala-L producing)
   L-Cysteine + Dethiobiotin => L-Alanine + Biotin + 2 H+  (cytosol)
   Genes: WP_092818462.1

72. Biotin synthase, EC 2.8.1.6
   S-Adenosyl-L-methionine + Dethiobiotin + Sulfur => Biotin + 5'-Deoxyadenosine + H+ + L-Methionine  (cytosol)
   Genes: WP_092818462.1

73. Cyclic pyranopterin monophosphate synthase, EC 4.1.99.18
   GTP + H2O => Cyclic pyranopterin monophosphate + Diphosphate  (cytosol)
   Genes: WP_092819343.1 and WP_092819345.1

74. 3,4-Dihydroxy-2-butanone-4-phosphate synthase, EC 4.1.99.12
   D-Ribulose 5-phosphate => 3,4-dihydroxy-2-butanone 4-phosphate + Formate + H+  (cytosol)
   Genes: WP_092819583.1 or WP_092819731.1 or WP_092820060.1 or WP_092820724.1

75. Riboflavin synthase, EC 2.5.1.78
   4-(1-D-Ribitylamino)-5-aminouracil + 3,4-dihydroxy-2-butanone 4-phosphate => 6,7-Dimethyl-8-(1-D-ribityl)lumazine + 2 H2O + Phosphate  (cytosol)
   Genes: WP_092820061.1

76. Riboflavin synthase, EC 2.5.1.9
   2 6,7-Dimethyl-8-(1-D-ribityl)lumazine => 4-(1-D-Ribitylamino)-5-aminouracil + Riboflavin  (cytosol)
   Genes: WP_092819215.1

77. Riboflavin kinase, EC 2.7.1.26
   ATP + Riboflavin => ADP + FMN + H+  (cytosol)
   Genes: WP_092820569.1

78. FMN adenylyltransferase, EC 2.7.7.2
   ATP + FMN + H+ => Flavin adenine dinucleotide oxidized + Diphosphate  (cytosol)
   Genes: WP_092820569.1

79. FMN reductase, EC 1.5.1.42
   FMN + H+ + Nicotinamide adenine dinucleotide - reduced => Reduced FMN + Nicotinamide adenine dinucleotide  (cytosol)
   Genes: WP_092818156.1 or WP_092820474.1 or WP_092820563.1

80. FMN reductase, EC 1.5.1.39
   FMN + H+ + Nicotinamide adenine dinucleotide phosphate - reduced => Reduced FMN + Nicotinamide adenine dinucleotide phosphate  (cytosol)
   Genes: WP_092820474.1 or WP_092820563.1

81. Erythrose 4-phosphate dehydrogenase, EC 1.2.1.72
   D-Erythrose 4-phosphate + H2O + Nicotinamide adenine dinucleotide <=> 4-Phospho-D-erythronate + 2 H+ + Nicotinamide adenine dinucleotide - reduced  (cytosol)
   Genes: WP_092818489.1

82. Erythronate 4-phosphate (4per) dehydrogenase, EC 1.1.1.290
   4-Phospho-D-erythronate + Nicotinamide adenine dinucleotide <=> H+ + Nicotinamide adenine dinucleotide - reduced + 2-Oxo-3-hydroxy-4-phosphobutanoate  (cytosol)
   Genes: WP_092818685.1

83. O-Phospho-4-hydroxy-L-threonine:2-oxoglutarate aminotransferase, EC 2.6.1.52
   L-Glutamate + 2-Oxo-3-hydroxy-4-phosphobutanoate <=> 2-Oxoglutarate + O-Phospho-4-hydroxy-L-threonine  (cytosol)
   Genes: WP_092818657.1

84. FAD reductase, EC 1.5.1.45
   Flavin adenine dinucleotide oxidized + H+ + Nicotinamide adenine dinucleotide - reduced => Flavin adenine dinucleotide reduced + Nicotinamide adenine dinucleotide  (cytosol)
   Genes: WP_092818335.1

85. GDP diphosphokinase, EC 2.7.6.5
   ATP + GDP => AMP + H+ + Guanosine 3',5'-bis(diphosphate)  (cytosol)
   Genes: WP_092820180.1

86. Guanosine-3',5'-bis(diphosphate) 3'-diphosphatase, EC 3.1.7.2
   H2O + Guanosine 3',5'-bis(diphosphate) => GDP + Diphosphate  (cytosol)
   Genes: WP_092819014.1 or WP_092820180.1

87. Gamma-glutamylcysteine synthetase, EC 6.3.2.2
   ATP + L-Cysteine + L-Glutamate => ADP + Gamma-L-Glutamyl-L-cysteine + H+ + Phosphate  (cytosol)
   Genes: WP_092820655.1

88. Glutathione synthetase, EC 6.3.2.3
   ATP + Gamma-L-Glutamyl-L-cysteine + Glycine => ADP + Reduced glutathione + H+ + Phosphate  (cytosol)
   Genes: WP_092820541.1

89. Formaldehyde glutathione ligase (spontaneous), EC 4.4.1.22
   Formaldehyde + Reduced glutathione <=> Hydroxymethylglutathione  (cytosol)
   Genes: none (spontaneous)

90. Formaldehyde dehydrogenase, EC 1.1.1, 1.1.1.284
   Hydroxymethylglutathione + Nicotinamide adenine dinucleotide <=> S-Formylglutathione + H+ + Nicotinamide adenine dinucleotide - reduced  (cytosol)
   Genes: WP_092819642.1

91. S-Formylglutathione hydralase, EC 3.1.2.12
   S-Formylglutathione + H2O => Formate + Reduced glutathione + H+  (cytosol)
   Genes: WP_092818915.1

92. Glutathione oxidoreductase, EC 1.8.1.7
   Oxidized glutathione + H+ + Nicotinamide adenine dinucleotide phosphate - reduced <=> 2 Reduced glutathione + Nicotinamide adenine dinucleotide phosphate  (cytosol)

93. GTP cyclohydrolase I, EC 3.5.4.16
   GTP + H2O => 2-Amino-4-hydroxy-6-(erythro-1,2,3-trihydroxypropyl)dihydropteridine triphosphate + Formate + H+  (cytosol)
   Genes: WP_092819894.1

94. Dihydroneopterin triphosphate pyrophosphatase, EC 3.6.1.67
   2-Amino-4-hydroxy-6-(erythro-1,2,3-trihydroxypropyl)dihydropteridine triphosphate + H2O => Dihydroneopterin monophosphate + H+ + Diphosphate  (cytosol)
   Genes: WP_086195300.1 or WP_092818448.1 or WP_092818513.1 or WP_092820742.1

95. Dihydroneopterin monophosphate dephosphorylase, EC 3.6.1.-
   Dihydroneopterin monophosphate + H2O => Dihydroneopterin + Phosphate  (cytosol)
   Genes: WP_086195300.1 or WP_092818448.1

96. Dihydroneopterin aldolase reversible, EC 4.1.2.25
   Dihydroneopterin <=> 6-hydroxymethyl dihydropterin + Glycolaldehyde  (cytosol)
   Genes: WP_092818280.1

97. 6-hydroxymethyl-dihydropterin pyrophosphokinase, EC 2.7.6.3
   6-hydroxymethyl dihydropterin + ATP => 6-hydroxymethyl-dihydropterin pyrophosphate + AMP + H+  (cytosol)
   Genes: WP_092819011.1

98. GTP cyclohydrolase II (25drapp), EC 3.5.4.25
   GTP + 3 H2O => 2,5-Diamino-6-(ribosylamino)-4-(3H)-pyrimidinone 5'-phosphate + Formate + 2 H+ + Diphosphate  (cytosol)
   Genes: WP_092819583.1 or WP_092820724.1

99. Diaminohydroxyphosphoribosylaminopryrimidine deaminase (25drapp), EC 3.5.4.26
   2,5-Diamino-6-(ribosylamino)-4-(3H)-pyrimidinone 5'-phosphate + H+ + H2O => 5-Amino-6-(5'-phosphoribosylamino)uracil + Ammonium  (cytosol)
   Genes: WP_092819217.1

100. 5-amino-6-(5-phosphoribosylamino)uracil reductase, EC 1.1.1.193
   5-Amino-6-(5'-phosphoribosylamino)uracil + H+ + Nicotinamide adenine dinucleotide phosphate - reduced => 5-Amino-6-(5'-phosphoribitylamino)uracil + Nicotinamide adenine dinucleotide phosphate  (cytosol)
   Genes: WP_092819217.1

101. Pyrimidine phosphatase, EC 3.1.3.-
   5-Amino-6-(5'-phosphoribitylamino)uracil + H2O => 4-(1-D-Ribitylamino)-5-aminouracil + Phosphate  (cytosol)

102. GTP diphosphokinase, EC 2.7.6.5
   ATP + GTP => AMP + Guanosine 3'-diphosphate 5'-triphosphate + H+  (cytosol)
   Genes: WP_092820294.1

103. Guanosine 3'-diphosphate 5'-triphosphate 3'-diphosphatase, EC 3.1.7.2
   Guanosine 3'-diphosphate 5'-triphosphate + H2O => GTP + Diphosphate  (cytosol)
   Genes: WP_092819014.1 or WP_092820180.1

104. Guanosine-5'-triphosphate,3'-diphosphate diphosphatase, EC 3.6.1.40
   Guanosine 3'-diphosphate 5'-triphosphate + H2O => H+ + Phosphate + Guanosine 3',5'-bis(diphosphate)  (cytosol)
   Genes: WP_092820881.1

105. Hydroxyethylthiazole kinase, EC 2.7.1.50
   4-Methyl-5-(2-hydroxyethyl)-thiazole + ATP => 4-Methyl-5-(2-phosphoethyl)-thiazole + ADP + H+  (cytosol)
   Genes: WP_092818335.1

106. Hydroxymethylpyrimidine kinase (ATP), EC 2.7.1.49
   4-Amino-5-hydroxymethyl-2-methylpyrimidine + ATP => 4-Amino-2-methyl-5-phosphomethylpyrimidine + ADP + H+  (cytosol)
   Genes: WP_092818418.1 or WP_092820366.1

107. Lipoyl(octanoyl) transferase
   H+ + Octanoyl-ACP (n-C8:0ACP) => Acyl carrier protein + Octanoate (protein bound)  (cytosol)
   Genes: WP_092819739.1

108. 3-methyl-2-oxobutanoate hydroxymethyltransferase, EC 2.1.2.11
   3-Methyl-2-oxobutanoate + H2O + 5,10-Methylenetetrahydrofolate => 2-Dehydropantoate + 5,6,7,8-Tetrahydrofolate  (cytosol)
   Genes: WP_092819010.1

109. 2-dehydropantoate 2-reductase, EC 1.1.1.169
   2-Dehydropantoate + H+ + Nicotinamide adenine dinucleotide phosphate - reduced => Nicotinamide adenine dinucleotide phosphate + (R)-Pantoate  (cytosol)

110. NAD diphosphatase, EC 3.6.1.9
   H2O + Nicotinamide adenine dinucleotide => AMP + 2 H+ + NMN  (cytosol)
   Genes: WP_092818882.1 or WP_092819924.1

111. Nicotinamide-nucleotide adenylyltransferase, EC 2.7.7.18
   ATP + H+ + NMN => Nicotinamide adenine dinucleotide + Diphosphate  (cytosol)
   Genes: WP_092818620.1

112. NAD kinase, EC 2.7.1.23
   ATP + Nicotinamide adenine dinucleotide => ADP + H+ + Nicotinamide adenine dinucleotide phosphate  (cytosol)
   Genes: WP_092818510.1

113. NAD nucleosidase, EC 3.5.1.-
   H2O + Nicotinamide adenine dinucleotide => ADPribose + H+ + Nicotinamide  (cytosol)

114. Nicotinamidase, EC 3.5.1.19
   H2O + Nicotinamide => Nicotinate + Ammonium  (cytosol)
   Genes: WP_092820713.1

115. Nicotinic acid mononucleotide pyrophosphorylase, EC 6.3.4.21
   ATP + H2O + Nicotinate + 5-Phospho-alpha-D-ribose 1-diphosphate => ADP + Nicotinate D-ribonucleotide + Phosphate + Diphosphate  (cytosol)
   Genes: WP_092820641.1

116. NAD synthase (nh3), EC 6.3.1.5
   ATP + Deamino-NAD+ + Ammonium => AMP + H+ + Nicotinamide adenine dinucleotide + Diphosphate  (cytosol)
   Genes: WP_092819716.1

117. Naphthoate synthase, EC 4.1.3.36
   O-Succinylbenzoyl-CoA => Coenzyme A + 1,4-Dihydroxy-2-naphthoate  (cytosol)
   Genes: WP_092819629.1

118. Pyridoxal kinase, EC 2.7.1.35
   ATP + Pyridoxal => ADP + H+ + Pyridoxal 5'-phosphate  (cytosol)

119. Ribosylnicotinamide kinase, EC 2.7.1.22
   ATP + N Ribosylnicotinamide C11H15N2O5 => ADP + H+ + NMN  (cytosol)
   Genes: WP_092820696.1

120. Tyrosine lyase, EC 4.1.99.19
   S-Adenosyl-L-methionine + Nicotinamide adenine dinucleotide phosphate - reduced + L-Tyrosine => P-Cresol + 5'-Deoxyadenosine + Dehydroglycine + H+ + L-Methionine + Nicotinamide adenine dinucleotide phosphate  (cytosol)
   Genes: WP_086200191.1

121. Coproporphyrinogen oxidase (O2 required), EC 1.3.3.3
   Coproporphyrinogen III + 2 H+ + O2 => 2 CO2 + 2 H2O + Protoporphyrinogen IX  (cytosol)
   Genes: WP_092820136.1

122. Protoporphyrinogen oxidase (aerobic), EC 1.3.3.4
   1.5 O2 + Protoporphyrinogen IX => 3 H2O + Protoporphyrin  (cytosol)
   Genes: WP_092818288.1 or WP_092820361.1

123. Oxygen Independent coproporphyrinogen-III oxidase, EC 1.3.99.22
   2 S-Adenosyl-L-methionine + Coproporphyrinogen III => 2 CO2 + 2 5'-Deoxyadenosine + 2 L-Methionine + Protoporphyrinogen IX  (cytosol)
   Genes: WP_092820135.1 or WP_092820141.1

124. Glutamate-1-semialdehyde aminotransferase, EC 5.4.3.8
   L-Glutamate 1-semialdehyde <=> 5-Amino-4-oxopentanoate  (cytosol)
   Genes: WP_092818417.1

125. Porphobilinogen synthase, EC 4.2.1.24
   2 5-Amino-4-oxopentanoate => H+ + 2 H2O + Porphobilinogen  (cytosol)
   Genes: WP_092818830.1

126. Hydroxymethylbilane synthase, EC 4.3.1.8
   H2O + 4 Porphobilinogen => Hydroxymethylbilane + 4 Ammonium  (cytosol)
   Genes: WP_092821030.1

127. Uroporphyrinogen-III synthase, EC 4.2.1.75
   Hydroxymethylbilane => H2O + Uroporphyrinogen III  (cytosol)

128. Uroporphyrinogen methyltransferase, EC 2.1.1.107
   2 S-Adenosyl-L-methionine + Uroporphyrinogen III => 2 S-Adenosyl-L-homocysteine + Dihydrosirohydrochlorin + H+  (cytosol)
   Genes: WP_092819744.1

129. Sirohydrochlorin dehydrogenase (NAD), EC 1.3.1.76
   Dihydrosirohydrochlorin + Nicotinamide adenine dinucleotide => H+ + Nicotinamide adenine dinucleotide - reduced + Sirohydrochlorin  (cytosol)
   Genes: WP_092819744.1

130. Uroporphyrinogen decarboxylase (uroporphyrinogen III), EC 4.1.1.37
   4 H+ + Uroporphyrinogen III => 4 CO2 + Coproporphyrinogen III  (cytosol)
   Genes: WP_092819900.1

131. Glutamyl-tRNA reductase, EC 1.2.1.70
   L-Glutamyl-tRNA(Glu) + H+ + Nicotinamide adenine dinucleotide phosphate - reduced => L-Glutamate 1-semialdehyde + Nicotinamide adenine dinucleotide phosphate + TRNA (Glu)  (cytosol)
   Genes: WP_092819726.1

132. Glutamyl-tRNA synthetase, EC 6.1.1.24
   ATP + L-Glutamate + TRNA (Glu) => AMP + L-Glutamyl-tRNA(Glu) + Diphosphate  (cytosol)
   Genes: WP_092819194.1 or WP_092820219.1

Genes: WP_092818556.1, WP_092820711.1, WP_092818601.1, WP_092818602.1, WP_092819258.1, WP_092819155.1, WP_092820150.1, WP_092819403.1, WP_092819190.1, WP_092819217.1, WP_086196843.1, WP_092818567.1, WP_092818960.1, WP_092819501.1, WP_092819342.1, WP_092818462.1, WP_092819728.1, WP_092819343.1, WP_092819345.1, WP_092820136.1, WP_092820135.1, WP_092820141.1, WP_092819583.1, WP_092819731.1, WP_092820060.1, WP_092820724.1, WP_092819041.1, WP_092821074.1, WP_092818280.1, WP_092818704.1, WP_092819780.1, WP_086195468.1, WP_086195300.1, WP_092818448.1, WP_092818513.1, WP_092820742.1, WP_092819179.1, WP_092819389.1, WP_092820726.1, WP_092818489.1, WP_092818335.1, WP_092819642.1, WP_092819128.1, WP_092820569.1, WP_092818156.1, WP_092820474.1, WP_092820563.1, WP_092818417.1, WP_092820180.1, WP_092819014.1, WP_092820655.1, WP_092819726.1, WP_092819194.1, WP_092820219.1, WP_092820541.1, WP_092819894.1, WP_092820881.1, WP_092820294.1, WP_092819886.1, WP_092818302.1, WP_092821030.1, WP_092818418.1, WP_092820366.1, WP_092819011.1, WP_092819434.1, WP_092819435.1, WP_086196349.1, WP_092820178.1, WP_092819739.1, WP_092818587.1, WP_092819021.1, WP_092819690.1, WP_092819510.1, WP_092819010.1, WP_092818939.1, WP_092820871.1, WP_092818882.1, WP_092819924.1, WP_092818510.1, WP_092819716.1, WP_092820641.1, WP_092818620.1, WP_092820713.1, WP_092820607.1, WP_092819629.1, WP_092819749.1, WP_092818657.1, WP_092819157.1, WP_092819009.1, WP_092819317.1, WP_092820510.1, WP_092818589.1, WP_092820430.1, WP_092818685.1, WP_092818888.1, WP_092818830.1, WP_092820268.1, WP_092818288.1, WP_092820361.1, WP_092819719.1, WP_092821088.1, WP_092820061.1, WP_092819215.1, WP_092820696.1, WP_092818915.1, WP_092819744.1, WP_092820063.1, WP_086200191.1, WP_092819387.1, WP_092819900.1